Chorismate biosynthesis in Limnobaculum zhutongyuii

Class: Metabolic intermediate biosynthesis. Proteins placed by automatic annotation (unreviewed entries).

Sub-pathway: chorismate from D-erythrose 4-phosphate and phosphoenolpyruvate
Step 1 of 7: 3-deoxy-7-phosphoheptulonate synthase (EC 2.5.1.54). Genes: EKN56_07400 (A0A411WJ64), aroG (EKN56_10320, A0A411WKU9), EKN56_17470 (A0A411WRG3)
  D-erythrose 4-phosphate + phosphoenolpyruvate + H2O = 7-phospho-2-dehydro-3-deoxy-D-arabino-heptonate + phosphate [RHEA:14717]
Step 2 of 7: 3-dehydroquinate synthase (EC 4.2.3.4). Genes: aroB (EKN56_18800, A0A411WPY7)
  7-phospho-2-dehydro-3-deoxy-D-arabino-heptonate = 3-dehydroquinate + phosphate [RHEA:21968]
Step 3 of 7: 3-dehydroquinate dehydratase (EC 4.2.1.10). Genes: aroQ (EKN56_16395, A0A411WNX2)
  3-dehydroquinate = 3-dehydroshikimate + H2O [RHEA:21096]
Step 4 of 7: shikimate dehydrogenase (NADP(+)) (EC 1.1.1.25). Genes: aroE (EKN56_18380, A0A411WPR9)
  shikimate + NADP(+) = 3-dehydroshikimate + NADPH + H(+) [RHEA:17737]
Step 5 of 7: shikimate kinase (EC 2.7.1.71). Genes: aroK (EKN56_18805, A0A411WPT4)
  shikimate + ATP = 3-phosphoshikimate + ADP + H(+) [RHEA:13121]
Step 6 of 7: 3-phosphoshikimate 1-carboxyvinyltransferase (EC 2.5.1.19). Genes: aroA (EKN56_05060, A0A411WI54)
  3-phosphoshikimate + phosphoenolpyruvate = 5-O-(1-carboxyvinyl)-3-phosphoshikimate + phosphate [RHEA:21256]
Step 7 of 7: chorismate synthase (EC 4.2.3.5). Genes: aroC (EKN56_11655, A0A411WL94)
  5-O-(1-carboxyvinyl)-3-phosphoshikimate = chorismate + phosphate [RHEA:21020]
